Glutathione biosynthesis in Xanthomonas oryzae pv. oryzae PXO99A

Class: Sulfur metabolism. Proteins placed by automatic annotation (unreviewed entries).

Sub-pathway: glutathione from L-cysteine and L-glutamate
Step 2 of 2: glutathione synthase (EC 6.3.2.3). Genes: gshB (PXO_01601, A0A0K0GM84)
  gamma-L-glutamyl-L-cysteine + glycine + ATP = glutathione + ADP + phosphate + H(+) [RHEA:13557]
